RNA biosynthesis > organelle machinery > RNA polymerase activities > plastid-encoded RNA polymerase (PEP) complex > essential co-factor components > component FLN2
Oryza sativa ssp. japonica, MapMan bin assignment (PLAZA 5.0)

Identifier: 15.6.1.2.2.12
Parent bin: RNA biosynthesis > organelle machinery > RNA polymerase activities > plastid-encoded RNA polymerase (PEP) complex > essential co-factor components

Genes assigned to this bin (1):
- LOC4333402 (fructokinase-like 2, chloroplastic)
